A KEGG organism pathway
Organism: Arcanobacterium wilhelmae (Prokaryotes > Bacteria > Actinomycetota > Arcanobacterium)
Genes are placed on KEGG's reference pathway by orthology. The organism may not use every step.

Genes:
* P8A24_08755: single-stranded DNA-binding protein [K03111]
* recF (P8A24_00015): DNA replication/repair protein RecF [K03629]
* recO (P8A24_04145): DNA repair protein RecO [K03584]
* recR (P8A24_01110): recombination mediator RecR [K06187]
* recA (P8A24_05755): recombinase RecA [K03553]
* ruvA (P8A24_04930): Holliday junction branch migration protein RuvA [K03550]
* ruvB (P8A24_04925): Holliday junction branch migration DNA helicase RuvB [K03551; EC 5.6.2.4]
* ruvC (P8A24_04935): crossover junction endodeoxyribonuclease RuvC [K01159; EC 3.1.21.10]
* P8A24_00515: ATP-binding protein [K03655; EC 5.6.2.4]
* P8A24_00580: DUF5635 domain-containing protein [K03655; EC 5.6.2.4]
* P8A24_00660: ATP-binding protein [K03655; EC 5.6.2.4]
* P8A24_03565: ATP-dependent DNA helicase RecG [K03655; EC 5.6.2.4]
* P8A24_08490: ATP-binding protein [K03655; EC 5.6.2.4]
* dnaE (P8A24_05570): DNA polymerase III subunit alpha [K02337; EC 2.7.7.7]
* dnaN (P8A24_00010): DNA polymerase III subunit beta [K02338; EC 2.7.7.7]
* P8A24_03960: DNA polymerase III subunit delta [K02340; EC 2.7.7.7]
* P8A24_00900: DNA polymerase III subunit delta' [K02341; EC 2.7.7.7]
* P8A24_02610: exonuclease domain-containing protein [K02342; EC 2.7.7.7]
* P8A24_05200: 3'-5' exonuclease [K02342; EC 2.7.7.7]
* P8A24_05260: DEDD exonuclease domain-containing protein [K02342; EC 2.7.7.7]
* P8A24_04745: hypothetical protein [K04066; EC 5.6.2.4]

This pathway is Homologous recombination - Arcanobacterium wilhelmae.
KEGG pathway awl03440
Class: Genetic Information Processing > Replication and repair
